A KEGG organism pathway
Organism: Abiotrophia defectiva (Prokaryotes > Bacteria > Bacilli > Abiotrophia)
Genes are placed on KEGG's reference pathway by orthology. The organism may not use every step.
Only part of this genome's gene assignments is listed here.

[Reactions]
* Ammonia => L-Glutamine. ATP + L-Glutamate + Ammonia <=> ADP + Orthophosphate + L-Glutamine (R00253, EC 6.3.1.2). Catalysed by glutamine synthetase: glnA (FOC79_03885).
* L-Glutamine => Carbamoyl phosphate. 2 ATP + L-Glutamine + HCO3- + H2O <=> 2 ADP + Orthophosphate + L-Glutamate + Carbamoyl phosphate (R00575, EC 6.3.5.5). Catalysed by carbamoyl-phosphate synthase large subunit: carB (FOC79_09430); carbamoyl-phosphate synthase small subunit: carA (FOC79_09435).
* L-Glutamine => Ammonia. L-Glutamine + H2O <=> L-Glutamate + Ammonia (R00256, EC 6.3.5.5). Catalysed by carbamoyl-phosphate synthase large subunit: carB; carbamoyl-phosphate synthase small subunit: carA.
* 2-Oxoglutarate => L-Glutamate. L-Aspartate + 2-Oxoglutarate <=> Oxaloacetate + L-Glutamate (R00355, EC 2.6.1.1). Catalysed by aspartate aminotransferase: FOC79_02290.

This pathway is Arginine biosynthesis - Abiotrophia defectiva.
KEGG pathway adc00220
Class: Metabolism > Amino acid metabolism
